Pathway: Degradation of flavonoids - Neorhizobium petrolearium
KEGG pathway npm00946
Organism: Neorhizobium petrolearium (Prokaryotes > Bacteria > Alphaproteobacteria > Neorhizobium)
Derived from the reference map by orthology, which does not show that the pathway is active here.
Class: Metabolism > Biosynthesis of other secondary metabolites

Flavonoids are polyphenolic compounds with the C6-C3-C6 skeleton structure. Natural flavonoids, including their O-glycoside and C-glycoside forms, are synthesized as plant secondary metabolites and thus ubiquitously found in foods of plant origin. Because of the potential health benefits of dietary flavonoids, there has been much interest in characterizing the involvement of gut microbiome and identifying key metabolites and their interactions. For example, equol metabolized from soy products is known to have estrogenic activity.

## Reactions
- Daidzin => Daidzein. Daidzin + H2O <=> Daidzein + beta-D-Glucose (R13051, EC 3.2.1.21). Catalysed by beta-glucosidase: QEO92_27090.
- Genistin => Genistein. Genistin + H2O <=> Genistein + beta-D-Glucose (R13052, EC 3.2.1.21). Catalysed by beta-glucosidase: QEO92_27090.
- Isoquercitrin => Quercetin. Isoquercitrin + H2O <=> Quercetin + beta-D-Glucose (R13065, EC 3.2.1.21). Catalysed by beta-glucosidase: QEO92_27090.
- Naringenin 7-O-beta-D-glucoside => Naringenin. Naringenin 7-O-beta-D-glucoside + H2O <=> Naringenin + beta-D-Glucose (R13081, EC 3.2.1.21). Catalysed by beta-glucosidase: QEO92_27090.

## Compounds on the reference map, across all species
Oxaloacetate; Quercetin; Naringenin; 4-Hydroxyphenylacetate; Phloretin; Dihydrokaempferol; 3,4-Dihydroxyphenylacetate; Apigenin; Luteolin; Taxifolin; Phloretate; Phloroglucinol; Isoquercitrin; Rutin; Eriodictyol; Kaempferol; Genistein; Naringenin 7-O-beta-D-glucoside; Genistin; Naringin; Daidzein; Daidzin; 3,4-Dihydroxyphenylpropanoate; Puerarin; 4-Hydroxycinnamoylmethane; Equol; Dihydrogenistein; Alphitonin; Maesopsin; (R)-Dihydrodaidzein; (S)-Dihydrodaidzein; (3S,4R)-Tetrahydrodaidzein; O-Desmethylangolensin; 6'-Hydroxy-O-desmethylangolensin; 3-Hydroxyphloretin; 5,7,8-Trihydroxy-2-(4-hydroxyphenyl)-2,3-dihydro-4H-chromen-4-one; (2E,4E)-2,4-Dihydroxy-4-[6-(4-hydroxyphenyl)-2,4-dioxodihydro-2H-pyran-3(4H)-ylidene]but-2-enoate; 5-(4-Hydroxyphenyl)-3-oxovalero-delta-lactone; 5-Hydroxy-5-(4-hydroxyphenyl)-3-oxopentanoate; 4-Hydroxy-4-(4-hydroxyphenyl)-butan-2-one

## Related pathways
- Citrate cycle (TCA cycle)
